# Photosynthesis > photophosphorylation > photosystem II > repair and reassembly cycle > assembly factor (CYP38)

Organism: Cenchrus purpureus
Source: MapMan bin assignment (PLAZA 5.0)

Genes assigned to this bin (1):
- GWHGAORA002348

Identifier: 1.1.1.4.8
Parent bin: Photosynthesis > photophosphorylation > photosystem II > repair and reassembly cycle
